DTTP biosynthesis in Arthrobacter bussei

Class: Pyrimidine metabolism. Proteins placed by automatic annotation (unreviewed entries).

Member: thymidylate synthase (EC 2.1.1.45). Genes: thyA (FNH21_04025, A0A7X1NN83)
  dUMP + (6R)-5,10-methylene-5,6,7,8-tetrahydrofolate = 7,8-dihydrofolate + dTMP [RHEA:12104]
